Tetrahydrofolate interconversion in Bifidobacterium scaligerum

Class: One-carbon metabolism. Proteins placed by automatic annotation (unreviewed entries).

Member: glycine hydroxymethyltransferase (EC 2.1.2.1). Genes: glyA (CUU80_03675, A0A2M9HQT6)
  (6R)-5,10-methylene-5,6,7,8-tetrahydrofolate + glycine + H2O = (6S)-5,6,7,8-tetrahydrofolate + L-serine [RHEA:15481]
Member: methylenetetrahydrofolate reductase (NADH) (EC 1.5.1.54); methylenetetrahydrofolate reductase [NAD(P)H] (EC 1.5.1.20). Genes: metF (CUU80_01880, A0A2M9HSX3)
  (6S)-5-methyl-5,6,7,8-tetrahydrofolate + NAD(+) = (6R)-5,10-methylene-5,6,7,8-tetrahydrofolate + NADH + H(+) [RHEA:19821]
Member: methylenetetrahydrofolate dehydrogenase (NADP(+)) (EC 1.5.1.5); methenyltetrahydrofolate cyclohydrolase (EC 3.5.4.9). Genes: folD (CUU80_03475, A0A2M9HQR4)
  (6R)-5,10-methylene-5,6,7,8-tetrahydrofolate + NADP(+) = (6R)-5,10-methenyltetrahydrofolate + NADPH [RHEA:22812]
  (6R)-5,10-methenyltetrahydrofolate + H2O = (6R)-10-formyltetrahydrofolate + H(+) [RHEA:23700]
Other members. Genes: CUU80_06955 (A0A2M9HQG9)
